A KEGG organism pathway
Organism: Rodentibacter pneumotropicus (Prokaryotes > Bacteria > other Gammaproteobacteria > Rodentibacter)
The steps and any description are KEGG's general ones. This genome's genes are matched to them by orthology.

Reactions:
* dTDP-glucose => dTDP-4-oxo-6-deoxy-D-glucose. dTDP-glucose <=> dTDP-4-oxo-6-deoxy-D-glucose + H2O (R06513, EC 4.2.1.46). Catalysed by dTDP-glucose 4,6-dehydratase: rffG_1 (NCTC8284_01173).
* 1D-myo-Inositol 3-phosphate => myo-Inositol. 1D-myo-Inositol 3-phosphate + H2O <=> myo-Inositol + Orthophosphate (R01187, EC 3.1.3.25). Catalysed by myo-inositol-1(or 4)-monophosphatase: suhB (NCTC8284_02675).
* myo-Inositol => 2,4,6/3,5-Pentahydroxycyclohexanone. myo-Inositol + NAD+ <=> 2,4,6/3,5-Pentahydroxycyclohexanone + NADH + H+ (R01183, EC 1.1.1.18). Catalysed by myo-inositol 2-dehydrogenase / D-chiro-inositol 1-dehydrogenase: ydgJ (NCTC8284_03560).

Compounds on the reference map, across all species:
D-Glucose; D-Glucose 6-phosphate; D-Glucose 1-phosphate; myo-Inositol; Streptomycin; dTDP-4-dehydro-beta-L-rhamnose; 2,4,6/3,5-Pentahydroxycyclohexanone; dTDP-glucose; Streptidine 6-phosphate; Streptomycin 6-phosphate; 1-Amino-1-deoxy-scyllo-inositol; Dihydrostreptomycin 6-phosphate; 1-Amino-1-deoxy-scyllo-inositol 4-phosphate; 1-Guanidino-1-deoxy-scyllo-inositol 4-phosphate; 1D-1-Guanidino-3-amino-1,3-dideoxy-scyllo-inositol; dTDP-L-rhamnose; dTDP-L-dihydrostreptose; 1D-myo-Inositol 3-phosphate; 1-Guanidino-1-deoxy-scyllo-inositol; 1D-1-Guanidino-1-deoxy-3-dehydro-scyllo-inositol; O-(1->4)-alpha-L-Dihydrostreptosyl-streptidine 6-phosphate; NDP-N-methyl-L-glucosamine; N1-Amidinostreptamine 6-phosphate; dTDP-4-oxo-6-deoxy-D-glucose

The pathway described above: Streptomycin biosynthesis - Rodentibacter pneumotropicus
KEGG pathway rpne00521
Class: Metabolism > Biosynthesis of other secondary metabolites

Streptomycin is an aminocyclitol-aminoglycoside antibiotic produced by Streptomyces griseus. Streptomycin consists of aminocyclitol (streptidine), 6-deoxyhexose (streptose), and N-methyl-L-glucosamine moieties, which are formed by independent biosynthetic pathways. All of the moieties are derived from D-glucose. The streptidine moiety is synthesized via myo-inositol, which is then oxidized at C-1 and transaminated to give scyllo-inosamine. After phosphorylation, the compound is transamidinated by arginine. The same procedure is repeated at the C-3 position. The streptose moiety is made from D-glucose via a dTDP-glucose pathway. The exact biosynthetic route for the N-methyl-L-glucosamine moiety is unknown, though the biosynthetic gene cluster have been proposed.

Drugs:
* Streptomycin (INN)
